Organism: Nonlabens spongiae. Proteins placed by automatic annotation (unreviewed entries).

Sub-pathway: carbamoyl phosphate from bicarbonate
Step 1 of 1: carbamoyl-phosphate synthase (glutamine-hydrolyzing) (EC 6.3.5.5). Genes: carA (BST97_08100, A0A1W6MK53)
  hydrogencarbonate + L-glutamine + 2 ATP + H2O = carbamoyl phosphate + L-glutamate + 2 ADP + phosphate + 2 H(+) [RHEA:18633]
  L-glutamine + H2O = L-glutamate + NH4(+) [RHEA:15889]

Pathway: L-arginine biosynthesis (amino-acid biosynthesis) in Nonlabens spongiae.
